Redox homeostasis > ascorbate-based redox regulation > dehydroascorbate reductase (DHAR)
Capsicum annuum, MapMan bin assignment (PLAZA 5.0)

Identifier: 10.5.3
Parent bin: Redox homeostasis > ascorbate-based redox regulation

Genes assigned to this bin (4):
- CAN.G916.3
- CAN.G1339.4
- CAN.G222.5
- CAN.G223.21
